# Non-homologous end-joining - Edaphobacter albus
KEGG pathway edg03450
Organism: Edaphobacter albus (Prokaryotes > Bacteria > Acidobacteriota > Edaphobacter)
Derived from the reference map by orthology, which does not show that the pathway is active here.
Class: Genetic Information Processing > Replication and repair

Nonhomologous end joining (NHEJ) eliminates DNA double-strand breaks (DSBs) by direct ligation. NHEJ involves binding of the KU heterodimer to double-stranded DNA ends, recruitment of DNA-PKcs (MRX complex in yeast), processing of ends, and recruitment of the DNA ligase IV (LIG4)-XRCC4 complex, which brings about ligation. A recent study shows that bacteria accomplish NHEJ using just two proteins (Ku and DNA ligase), whereas eukaryotes require many factors. NHEJ repairs DSBs at all stages of the cell cycle, bringing about the ligation of two DNA DSBs without the need for sequence homology, and so is error-prone.

Genes:
* H7846_11490: Ku protein [K10979]
* ligD (H7846_11495): DNA ligase [K01971; EC 6.5.1.1]
